# 27 > 6 > 1 > 2 > 2

Organism: Solanum tuberosum
Source: MapMan bin assignment (Mercator4 v7, UniTato)

Genes assigned to this bin (2):
- Soltu.DM.03G032230
- Soltu.DM.12G011300

Identifier: 27.6.1.2.2
Parent bin: Multi-process regulation > phosphoinositide signalling > inositol phosphate homeostasis > lipid-dependent inositol phosphate biosynthesis
